L-lysine biosynthesis via DAP pathway in Clostridium chromiireducens

Class: Amino-acid biosynthesis. Proteins placed by automatic annotation (unreviewed entries).

Sub-pathway: (S)-tetrahydrodipicolinate from L-aspartate
Step 1 of 4: aspartate kinase (EC 2.7.2.4). Genes: yclM (CLCHR_31510, A0A1V4IK01), lysC (CLCHR_06650, A0A1V4IZZ6)
  L-aspartate + ATP = 4-phospho-L-aspartate + ADP [RHEA:23776]
Step 2 of 4: aspartate-semialdehyde dehydrogenase (EC 1.2.1.11). Genes: asd_1 (CLCHR_20800, A0A1V4IRB6)
  L-aspartate 4-semialdehyde + phosphate + NADP(+) = 4-phospho-L-aspartate + NADPH + H(+) [RHEA:24284]
Step 3 of 4: 4-hydroxy-tetrahydrodipicolinate synthase (EC 4.3.3.7). Genes: dapA_3 (CLCHR_20790, A0A1V4IR05), dapA_2 (CLCHR_05470, A0A1V4J100), dapA_1 (CLCHR_04420, A0A1V4J135)
  L-aspartate 4-semialdehyde + pyruvate = (2S,4S)-4-hydroxy-2,3,4,5-tetrahydrodipicolinate + H2O + H(+) [RHEA:34171]
Step 4 of 4: 4-hydroxy-tetrahydrodipicolinate reductase (EC 1.17.1.8). Genes: dapB_2 (CLCHR_39650, A0A1V4IEP8)
  (S)-2,3,4,5-tetrahydrodipicolinate + NAD(+) + H2O = (2S,4S)-4-hydroxy-2,3,4,5-tetrahydrodipicolinate + NADH + H(+) [RHEA:35323]
  (S)-2,3,4,5-tetrahydrodipicolinate + NADP(+) + H2O = (2S,4S)-4-hydroxy-2,3,4,5-tetrahydrodipicolinate + NADPH + H(+) [RHEA:35331]
Step 4 of 4: 4-hydroxy-tetrahydrodipicolinate reductase (EC 1.17.1.8). Genes: dapB_1 (CLCHR_20780, A0A1V4IQQ5)
  (S)-2,3,4,5-tetrahydrodipicolinate + NADP(+) + H2O = (2S,4S)-4-hydroxy-2,3,4,5-tetrahydrodipicolinate + NADPH + H(+) [RHEA:35331]
  (S)-2,3,4,5-tetrahydrodipicolinate + NAD(+) + H2O = (2S,4S)-4-hydroxy-2,3,4,5-tetrahydrodipicolinate + NADH + H(+) [RHEA:35323]

Sub-pathway: LL-2,6-diaminopimelate from (S)-tetrahydrodipicolinate (acetylase route)
Step 1 of 3: tetrahydrodipicolinate N-acetyltransferase (EC 2.3.1.89). Genes: dapH_2 (CLCHR_20650, A0A1V4IR21)
  (S)-2,3,4,5-tetrahydrodipicolinate + acetyl-CoA + H2O = L-2-acetamido-6-oxoheptanedioate + CoA [RHEA:13085]

Sub-pathway: DL-2,6-diaminopimelate from LL-2,6-diaminopimelate
Step 1 of 1: diaminopimelate epimerase (EC 5.1.1.7). Genes: dapF (CLCHR_24360, A0A1V4INH4)
  (2S,6S)-2,6-diaminopimelate = meso-2,6-diaminopimelate [RHEA:15393]

Sub-pathway: L-lysine from DL-2,6-diaminopimelate
Step 1 of 1: diaminopimelate decarboxylase (EC 4.1.1.20). Genes: lysA (CLCHR_04320, A0A1V4J125)
  meso-2,6-diaminopimelate + H(+) = L-lysine + CO2 [RHEA:15101]
